Organism: Chitinivorax tropicus. Proteins placed by automatic annotation (unreviewed entries).

Sub-pathway: L-glutamate 5-semialdehyde from L-glutamate
Step 1 of 2: glutamate 5-kinase (EC 2.7.2.11). Genes: proB (HNQ59_001493, A0A840MHT1)
  L-glutamate + ATP = L-glutamyl 5-phosphate + ADP [RHEA:14877]
Step 2 of 2: glutamate-5-semialdehyde dehydrogenase (EC 1.2.1.41). Genes: proA (HNQ59_001581, A0A840MQ39)
  L-glutamate 5-semialdehyde + phosphate + NADP(+) = L-glutamyl 5-phosphate + NADPH + H(+) [RHEA:19541]

Sub-pathway: L-proline from L-glutamate 5-semialdehyde
Step 1 of 1: pyrroline-5-carboxylate reductase (EC 1.5.1.2). Genes: proC (HNQ59_000726, A0A840ML75)
  L-proline + NAD(+) = (S)-1-pyrroline-5-carboxylate + NADH + 2 H(+) [RHEA:14105]
  L-proline + NADP(+) = (S)-1-pyrroline-5-carboxylate + NADPH + 2 H(+) [RHEA:14109]

Pathway: L-proline biosynthesis (amino-acid biosynthesis) in Chitinivorax tropicus.
